Organism: Arachis hypogaea

Inferred computationally, by protein orthology, from the curated rice pathway; names of forms and residue numbers follow that pathway's proteins.

Steps:

1. ent-copalyl diphosphate->ent-cassa-12,15-diene+diphosphate
Equation: ent-copalyl diphosphate → ent-cassa-12,15-diene + PPi
Compartment: cytosol
Catalyst: Homologues of ent-Cassadiene synthase (LOC_OS02G36140.1), ent-cassa-12,15-diene synthase activity (EC 4.2.3.28)
Where:
  ent-copalyl diphosphate = 5beta,9alpha,10alpha-labda-8(20),13-dien-15-yl diphosphate
  Homologues of ent-Cassadiene synthase (LOC_OS02G36140.1) = any of LOC112702964, LOC112771489

Participating genes (2): LOC112702964, LOC112771489

These steps make up the pathway: Phytocassane biosynthesis
Plant Reactome R-AHY-1119583; GO: diterpene phytoalexin biosynthetic process (GO:0051502)

Part of: Secondary metabolism